# Riboflavin metabolism - Homoserinimonas hongtaonis
KEGG pathway salc00740
Organism: Homoserinimonas hongtaonis (Prokaryotes > Bacteria > Actinomycetota > Homoserinimonas)
The steps and any description are KEGG's general ones. This genome's genes are matched to them by orthology.
Class: Metabolism > Metabolism of cofactors and vitamins

[Riboflavin biosynthesis, plants and bacteria, GTP => riboflavin/FMN/FAD (module M00125, complete in this genome)]
Step 1: GTP => 2,5-Diamino-6-(5-phospho-D-ribosylamino)pyrimidin-4(3H)-one. GTP + 4 H2O <=> Formate + 2,5-Diamino-6-(5-phospho-D-ribosylamino)pyrimidin-4(3H)-one + 2 Orthophosphate (R00425, EC 3.5.4.25). Catalysed by 3,4-dihydroxy 2-butanone 4-phosphate synthase / GTP cyclohydrolase II: C2138_02460.
Step 2: 2,5-Diamino-6-(5-phospho-D-ribosylamino)pyrimidin-4(3H)-one => 5-Amino-6-(5'-phosphoribosylamino)uracil. 2,5-Diamino-6-(5-phospho-D-ribosylamino)pyrimidin-4(3H)-one + H2O <=> 5-Amino-6-(5'-phosphoribosylamino)uracil + Ammonia (R03459, EC 3.5.4.26). Catalysed by diaminohydroxyphosphoribosylaminopyrimidine deaminase / 5-amino-6-(5-phosphoribosylamino)uracil reductase: ribD (C2138_02470).
Step 3: 5-Amino-6-(5'-phosphoribosylamino)uracil => 5-Amino-6-(5'-phospho-D-ribitylamino)uracil. 5-Amino-6-(5'-phospho-D-ribitylamino)uracil + NADP+ <=> 5-Amino-6-(5'-phosphoribosylamino)uracil + NADPH + H+ (R03458, EC 1.1.1.193). Catalysed by diaminohydroxyphosphoribosylaminopyrimidine deaminase / 5-amino-6-(5-phosphoribosylamino)uracil reductase: ribD.
Step 4: 5-Amino-6-(5'-phospho-D-ribitylamino)uracil => 5-Amino-6-(1-D-ribitylamino)uracil. 5-Amino-6-(5'-phospho-D-ribitylamino)uracil + H2O <=> 5-Amino-6-(1-D-ribitylamino)uracil + Orthophosphate (R07280, EC 3.1.3.104). Catalysed by 5-amino-6-(5-phospho-D-ribitylamino)uracil phosphatase: C2138_00440.
Step 5: New starting compound: D-Ribulose 5-phosphate => L-3,4-Dihydroxybutan-2-one 4-phosphate. D-Ribulose 5-phosphate <=> L-3,4-Dihydroxybutan-2-one 4-phosphate + Formate (R07281, EC 4.1.99.12). Catalysed by 3,4-dihydroxy 2-butanone 4-phosphate synthase / GTP cyclohydrolase II: C2138_02460.
Step 6: 5-Amino-6-(1-D-ribitylamino)uracil + L-3,4-Dihydroxybutan-2-one 4-phosphate => 6,7-Dimethyl-8-(D-ribityl)lumazine. 5-Amino-6-(1-D-ribitylamino)uracil + L-3,4-Dihydroxybutan-2-one 4-phosphate <=> 6,7-Dimethyl-8-(D-ribityl)lumazine + 2 H2O + Orthophosphate (R04457, EC 2.5.1.78). Catalysed by 6,7-dimethyl-8-ribityllumazine synthase: C2138_02455.
Step 7: 6,7-Dimethyl-8-(D-ribityl)lumazine => Riboflavin. 2 6,7-Dimethyl-8-(D-ribityl)lumazine <=> Riboflavin + 5-Amino-6-(1-D-ribitylamino)uracil (R00066, EC 2.5.1.9). Catalysed by riboflavin synthase: C2138_02465.
Step 8: Riboflavin => FMN. ATP + Riboflavin <=> ADP + FMN (R00549, EC 2.7.1.26). Catalysed by riboflavin kinase / FMN adenylyltransferase: C2138_04275.
Step 9: FMN => FAD. ATP + FMN <=> Diphosphate + FAD (R00161, EC 2.7.7.2). Catalysed by riboflavin kinase / FMN adenylyltransferase: C2138_04275.

[Further reactions]
  FMN => Reduced FMN. Reduced FMN + NADP+ <=> FMN + NADPH + H+ (R05706, EC 1.5.1.38). Catalysed by FMN reductase: C2138_01855, C2138_04425.

[Modules complete in this genome]
  Riboflavin biosynthesis, plants and bacteria, GTP => riboflavin/FMN/FAD (M00125)
